Organism: Solanum tuberosum
Source: MapMan bin assignment (Mercator4 v7, UniTato)

Genes assigned to this bin (2):
- Soltu.DM.05G008970
- Soltu.DM.03G026790

MapMan bin: 7 > 4 > 2
Identifier: 7.4.2
Parent bin: Coenzyme metabolism > coenzyme A metabolism
